L-alanine degradation via dehydrogenase pathway in Rhodococcus oxybenzonivorans

Class: Amino-acid degradation. Proteins placed by automatic annotation (unreviewed entries).

Sub-pathway: NH(3) and pyruvate from L-alanine
Step 1 of 1: alanine dehydrogenase (EC 1.4.1.1). Genes: CBI38_30170 (A0A2S2C2S5)
  L-alanine + NAD(+) + H2O = pyruvate + NH4(+) + NADH + H(+) [RHEA:18405]
